Cell wall organisation > pectin > modification and degradation > pectin-dependent cell adhesion > fucosyl transferase (FRB)
Beta vulgaris subsp. vulgaris, MapMan bin assignment (MapMan store resource 534)

Identifier: 21.3.5.5.4
Parent bin: Cell wall organisation > pectin > modification and degradation > pectin-dependent cell adhesion

Genes assigned to this bin (1):
- bv_001260_fiic
